Fluticasone propionate Action Pathway (SMP0126249, PW127837)

Organism: Homo sapiens
Category: Drug Action

Summary
Fluticasone propionate is a synthetic glucocorticoid used to treat asthma, as well as inflammatory and pruritic dermatoses. This molecule can also besused as a nasal spray to treat allergic and nonallergic rhinitis. As this molecule is a glucocorticoid, its mechanism of action is that of the glucocorticoid response element (GRE) of influencing COX-2/prostaglandin G/H synthase 2 suppression and lipocortin/annexin induction. By binding to the glucocorticoid receptor, it influences transcription factors AP-1 and NF-kB to block the transcription of COX-2/prostaglandin G/H synthase 2 which reduces the amount of prostanoids being produced from arachidonic acid. Prostanoids such as PGI2 and thromboxane A2 influence the effects of inflammation through vasoconstriction/dilation, pain sensitivity, and platelet aggregation. This drug also affects the promoter of annexin-1, an important inflammatory protein as it affects leukocytes and blocks phospholipase A2 which reduces the amount of arachidonic acid being cleaved from the phospholipid bilayer. Reducing the amount of arachidonic acid formed further decreases the concentrations of prostanoids mentioned calming inflammation. Fluticasone propionate is administered as an inhaler, a nasal spray or as a topical ointment.

Reactions among these elements
1. Arachidonic acid + 2 Oxygen => Prostaglandin G2; catalyst: Prostaglandin G/H synthase 1 (PTGS1), Prostaglandin G/H synthase 2 (PTGS2)
2. Prostaglandin G2 => Prostaglandin H2 + Water; catalyst: Prostaglandin G/H synthase 1 (PTGS1), Prostaglandin G/H synthase 2 (PTGS2)
3. Prostaglandin H2 => Prostaglandin F2a; catalyst: Aldo-keto reductase family 1 member C3 (AKR1C3)
4. Prostaglandin H2 => Thromboxane A2; catalyst: Thromboxane-A synthase  (TBXAS1)
5. Prostaglandin H2 => Prostaglandin I2; catalyst: Prostacyclin synthase (PTGIS)
6. Prostaglandin H2 => Prostaglandin E2; catalyst: Prostaglandin E synthase (PTGES)
7. Prostaglandin E2 + NADPH => Prostaglandin F2a + NADP; catalyst: Carbonyl reductase [NADPH] 1 (CBR1)
8. Prostaglandin H2 => Prostaglandin D2; catalyst: Prostaglandin-H2 D-isomerase (PTGDS)
9. Prostaglandin D2 + NADPH => 11-Epi-PGF2a + NADP; catalyst: Aldo-keto reductase family 1 member C3 (AKR1C3)
10. Arachidonic acid => Prostaglandin G2; catalyst: Prostaglandin G/H synthase 1 (PTGS1), Prostaglandin G/H synthase 2 (PTGS2)
11. Arachidonic acid => Prostaglandin H2; catalyst: Prostaglandin G/H synthase 1 (PTGS1), Prostaglandin G/H synthase 2 (PTGS2)

Proteins
Glucocorticoid receptor (NR3C1, P04150); Transcription factor AP-1 (JUN, P05412); Prostaglandin G/H synthase 2 (PTGS2, P35354); Annexin A1 (ANXA1, P04083); Cytosolic phospholipase A2 (PLA2G4A, P47712); ATP-binding cassette sub-family A member 1 (ABCA1, O95477); Prostaglandin G/H synthase 1 (PTGS1, P23219); Thromboxane-A synthase (TBXAS1, P24557); Prostacyclin synthase (PTGIS, Q16647); Prostaglandin E synthase (PTGES, O14684); Prostaglandin-H2 D-isomerase (PTGDS, P41222); Aldo-keto reductase family 1 member C3 (AKR1C3, P42330); Carbonyl reductase [NADPH] 1 (CBR1, P16152); Heat shock protein HSP 90-alpha (HSP90AA1, P07900); Heat shock 70 kDa protein 1A/1B (HSPA1A, P08107); Peptidyl-prolyl cis-trans isomerase FKBP4 (FKBP4, Q02790); Phospholipase A2 (PLA2G1B, P04054)

Genes in the diagram
NFKB1

Compounds and other labels in the diagram
11-Epi-PGF2a; Acceptor; Activation; Arachidonic acid; Calcium; Fluticasone propionate; Glutathione; Inhibition; Linoleic acid; LysoPC(18:0/0:0); NADP; NADPH; Oxygen; PC(18:0/20:4(5Z,8Z,11Z,14Z)); Promoter; Prostaglandin D2; Prostaglandin E2; Prostaglandin F2a; Prostaglandin G2; Prostaglandin H2; Prostaglandin I2; Protein; Reduced acceptor; Thromboxane A2; Translocates; Water

References
PMID 29126136, PMID 23184737, PMID 2287791, PMID 11589253, PMID 10200007, PMID 11730731, PMID 8646863, PMID 11752352, PMID 16507850, PMID 10351938, PMID 2512924, PMID 1907252, PMID 1734857, PMID 8181472, PMID 8473346, PMID 1380156, PMID 1714723, PMID 1730669